Organism: Setaria italica
Source: MapMan bin assignment (PLAZA 5.0)

Component LSm1 (1):
Seita.7G112700

Component LSm2 (1):
Seita.6G058800

Component LSm3 (2):
Seita.3G227700, Seita.5G393500

Component LSm5 (1):
Seita.3G257000

Component LSm6 (2):
Seita.1G169600, Seita.7G075200

Component LSm7 (1):
Seita.7G254500

Component LSm8 (1):
Seita.3G119600

MapMan bin: RNA processing > pre-mRNA splicing > U6-associated LSm accessory ribonucleoprotein complex
Identifier: 16.2.3
Parent bin: RNA processing > pre-mRNA splicing
Child terms with annotated genes: RNA processing > pre-mRNA splicing > U6-associated LSm accessory ribonucleoprotein complex > component LSm1 (1); RNA processing > pre-mRNA splicing > U6-associated LSm accessory ribonucleoprotein complex > component LSm2 (1); RNA processing > pre-mRNA splicing > U6-associated LSm accessory ribonucleoprotein complex > component LSm3 (2); RNA processing > pre-mRNA splicing > U6-associated LSm accessory ribonucleoprotein complex > component LSm5 (1); RNA processing > pre-mRNA splicing > U6-associated LSm accessory ribonucleoprotein complex > component LSm6 (2); RNA processing > pre-mRNA splicing > U6-associated LSm accessory ribonucleoprotein complex > component LSm7 (1); RNA processing > pre-mRNA splicing > U6-associated LSm accessory ribonucleoprotein complex > component LSm8 (1)
